Ergosterol biosynthesis in Hesseltinella vesiculosa

Class: Steroid metabolism. Proteins placed by automatic annotation (unreviewed entries).

Other members. Genes: DM01DRAFT_1340997 (A0A1X2G2C9)
